Organism: Dioscorea dumetorum
Source: MapMan bin assignment (PLAZA 5.0)

Group-I (14):
DDU274G0372, DDU327G0001, DDU330G0002, DDU465G0011, DDU470G0015, DDU475G0008, DDU477G0326, DDU506G0107, DDU550G0436, DDU556G0925, DDU725G0015, DDU801G0129, DDU866G0024, DDU879G0091

Group-II (6):
DDU102G0163, DDU180G0013, DDU430G0012, DDU500G0409, DDU823G0015, DDU867G0005

MapMan bin: Cytoskeleton organisation > microfilament network > actin polymerisation > formin actin filament elongation factor activities
Identifier: 20.2.2.6
Parent bin: Cytoskeleton organisation > microfilament network > actin polymerisation
Child terms with annotated genes: Cytoskeleton organisation > microfilament network > actin polymerisation > formin actin filament elongation factor activities > group-I formin (14); Cytoskeleton organisation > microfilament network > actin polymerisation > formin actin filament elongation factor activities > group-II formin (6)
